Glycine, serine, alanine, and threonine metabolism in Xenorhabdus cabanillasii JM26
Subsystem of EMBL GEMs Xenorhabdus cabanillasii JM26, a genome-scale metabolic model of Xenorhabdus cabanillasii JM26. It holds 3 reactions and 2 genes.
The model file names no subsystems; reactions are grouped by the subsystem or pathway that their identifiers have in BiGG, VMH, KEGG or MetaCyc, so a group may be only a fragment of its pathway.

- L-2-Amino-3-oxobutanoate + CoA -> Acetyl-CoA + Glycine in the cytosol. Glycine C acetyltransferase  irreversible (EC 2.3.1.37), encoded by WP_038263523.1.
- L-Allo-threonine -> Acetaldehyde + Glycine in the cytosol. L-allo-Threonine Aldolase (EC 4.1.2.5), encoded by WP_038267834.1.
- L-Threonine -> Acetaldehyde + Glycine in the cytosol. Threonine aldolase (EC 4.1.2.5), encoded by WP_038267834.1.

Genes: WP_038263523.1, WP_038267834.1